Organism: Sterolibacterium denitrificans. Proteins placed by automatic annotation (unreviewed entries).

Member: cysteine desulfurase (EC 2.8.1.7). Genes: iscS (ACY05_01545, A0A656Z9S9)
  (sulfur carrier)-H + L-cysteine = (sulfur carrier)-SH + L-alanine [RHEA:43892]
Other members. Genes: iscS (SDENCHOL_20940, A0A7Z7HT43)

Pathway: iron-sulfur cluster biosynthesis (cofactor biosynthesis) in Sterolibacterium denitrificans.
